A KEGG organism pathway
Organism: Cicer arietinum (chickpea) (Eukaryotes > Plants > Eudicots > Pea family)
Derived from the reference map by orthology, which does not show that the pathway is active here.

Interactions and regulation (reference wiring, genes placed by orthology)
* 101510500 [PEX1] is linked to 101498146 [PEX6] (relation type not given).
* 101504095 [PEX7] is linked to 101510381 [PEX5] (relation type not given).
* 101510381 [PEX5] is linked to 101494318 [PEX14] (relation type not given).
* 101495266 [PEX13]/101496572 [PEX13] is linked to 101494318 [PEX14] (relation type not given).

Genes
* 101488373: peroxisome biogenesis protein 16 [K13335]
* 101505797: peroxisome biogenesis protein 3-2-like [K13336]
* 101508394: peroxisome biogenesis protein 19-2-like [K13337]
* 101510500: peroxisomal ATPase PEX1 isoform X1 [K13338; EC 3.6.4.-]
* 101498146: peroxisomal ATPase PEX6 [K13339; EC 3.6.4.-]
* 101504095: peroxisome biogenesis protein 7 [K13341]
* 101510381: peroxisome biogenesis protein 5 [K13342]
* 101494318: peroxisomal membrane protein PEX14 isoform X2 [K13343]
* 101495266: LOW QUALITY PROTEIN: peroxisomal membrane protein 13-like [K13344]
* 101496572: peroxisomal membrane protein 13 isoform X2 [K13344]
* 101491347: peroxisome biogenesis protein 12 isoform X1 [K13345]
* 101494798: peroxisome biogenesis factor 10 [K13346; EC 2.3.2.27]
* 101510913: peroxisome biogenesis protein 2 [K06664; EC 2.3.2.27, 2.3.2.36]
* 101498245: protein sym-1-like [K13347]
* 101500423: peroxisomal membrane protein PMP22 [K13347]
* 101506777: peroxisomal membrane protein PMP22 [K13347]
* 101510346: uncharacterized protein [K13347]
* 101494463: uncharacterized protein [K13348]
* 101496598: uncharacterized protein [K13348]
* 101496878: protein SYM1-like [K13348]
* 101500537: uncharacterized protein [K13348]
* 101500875: uncharacterized protein [K13348]
* 101502057: protein SYM1 isoform X2 [K13348]
* 101505712: uncharacterized protein [K13348]
* 101489593: peroxisomal nicotinamide adenine dinucleotide carrier-like [K13354]
* 101493478: peroxisomal nicotinamide adenine dinucleotide carrier [K13354]
* 101508126: peroxisomal adenine nucleotide carrier 1-like [K13354]
* 101514850: peroxisomal adenine nucleotide carrier 1 [K13354]
* 101501749: 2-hydroxyacyl-CoA lyase [K12261; EC 4.1.2.63]
* 101493765: phytanoyl-CoA dioxygenase [K00477; EC 1.14.11.18]
* 101491397: peroxisomal acyl-coenzyme
* 101493871: acyl-coenzyme
* 101501296: acyl-coenzyme
* 101509146: peroxisomal acyl-coenzyme
* 101514661: acyl-coenzyme
* 101494207: 3-ketoacyl CoA thiolase 1, peroxisomal [K07513; EC 2.3.1.16]
* 101499192: 3-ketoacyl CoA thiolase 1, peroxisomal-like [K07513; EC 2.3.1.16]
* 101514461: 3-ketoacyl-CoA thiolase 2, peroxisomal [K07513; EC 2.3.1.16]
* 101506957: peroxisomal 2,4-dienoyl-CoA reductase [(3E)-enoyl-CoA-producing] [K13237; EC 1.3.1.124]
* 101507712: peroxisomal 2,4-dienoyl-CoA reductase [(3E)-enoyl-CoA-producing] [K13237; EC 1.3.1.124]
* 101506413: delta(3,5)-Delta(2,4)-dienoyl-CoA isomerase, peroxisomal [K12663; EC 5.3.3.21]
* 101496223: ABC transporter [K25819; EC 7.6.2.4]
* family: member 1 [K25819; EC 7.6.2.4]
* (ALD),: peroxisomal ABC transporter [EC:7.6.2.4]
* 101490490: probable CoA ligase CCL6 [K01897; EC 6.2.1.3]
* 101494185: probable acyl-activating enzyme 16, chloroplastic isoform X1 [K01897; EC 6.2.1.3]
* 101497724: long chain acyl-CoA synthetase 1-like [K01897; EC 6.2.1.3]
* 101498056: long chain acyl-CoA synthetase 6, peroxisomal [K01897; EC 6.2.1.3]
* 101499180: long chain acyl-CoA synthetase 4-like [K01897; EC 6.2.1.3]
* 101499496: long chain acyl-CoA synthetase 8 [K01897; EC 6.2.1.3]
* 101505979: long chain acyl-CoA synthetase 1 isoform X1 [K01897; EC 6.2.1.3]
* 101506008: long chain acyl-CoA synthetase 9, chloroplastic-like [K01897; EC 6.2.1.3]
* 101506057: long chain acyl-CoA synthetase 4 [K01897; EC 6.2.1.3]
* 101512762: probable CoA ligase CCL6 [K01897; EC 6.2.1.3]
* 101512948: long chain acyl-CoA synthetase 9, chloroplastic-like [K01897; EC 6.2.1.3]
* 101498115: nudix hydrolase 19, chloroplastic [K03426; EC 3.6.1.22]
* 101510736: uncharacterized protein isoform X1 [K01578; EC 4.1.1.9]
* 101490121: fatty acyl-CoA reductase 8-like [K13356; EC 1.2.1.84]
* 101499512: fatty acyl-CoA reductase 3-like [K13356; EC 1.2.1.84]
* 101501963: fatty acyl-CoA reductase 8-like [K13356; EC 1.2.1.84]
* 101502000: fatty acyl-CoA reductase 3-like [K13356; EC 1.2.1.84]
* 101502609: fatty acyl-CoA reductase 8-like [K13356; EC 1.2.1.84]
* 101509431: fatty acyl-CoA reductase 3-like [K13356; EC 1.2.1.84]
* 101510517: fatty acyl-CoA reductase 3-like [K13356; EC 1.2.1.84]
* 101510781: fatty acyl-CoA reductase 2, chloroplastic [K13356; EC 1.2.1.84]
* 101510844: fatty acyl-CoA reductase 3-like [K13356; EC 1.2.1.84]
* 101507487: mevalonate kinase [K00869; EC 2.7.1.36]
* 101491355: serine--glyoxylate aminotransferase [K00830; EC 2.6.1.44, 2.6.1.45, 2.6.1.51]
* 101510661: serine--glyoxylate aminotransferase-like [K00830; EC 2.6.1.44, 2.6.1.45, 2.6.1.51]
* 101490341: isocitrate dehydrogenase [NADP] [K00031; EC 1.1.1.42]
* 101490353: isocitrate dehydrogenase [NADP], chloroplastic [K00031; EC 1.1.1.42]
* 101498989: isocitrate dehydrogenase [NADP]-like [K00031; EC 1.1.1.42]
* 101493753: probable sarcosine oxidase [K00306; EC 1.5.3.1, 1.5.3.7]
* 101494074: probable sarcosine oxidase [K00306; EC 1.5.3.1, 1.5.3.7]
* 101490120: hydroxymethylglutaryl-CoA lyase, mitochondrial-like isoform X2 [K01640; EC 4.1.3.4]
* 101498562: hydroxymethylglutaryl-CoA lyase, mitochondrial [K01640; EC 4.1.3.4]
* 101499028: uncharacterized protein isoform X1 [K01640; EC 4.1.3.4]
* 101506543: glycolate oxidase-like isoform X1 [K11517; EC 1.1.3.15]
* 101506877: glycolate oxidase 1-like [K11517; EC 1.1.3.15]
* go (101512458): glycolate oxidase isoform X2 [K11517; EC 1.1.3.15]
* catalase (101513499): catalase-4 [K03781; EC 1.11.1.6]
* 101504969: superoxide dismutase [Cu-Zn] 2 isoform X2 [K04565; EC 1.15.1.1]
* 101512334: superoxide dismutase [Cu-Zn], chloroplastic [K04565; EC 1.15.1.1]
* 105851841: superoxide dismutase [K04565; EC 1.15.1.1]
* 101490418: superoxide dismutase [Fe] 3, chloroplastic isoform X2 [K04564; EC 1.15.1.1]
* 101494104: superoxide dismutase [Fe], chloroplastic [K04564; EC 1.15.1.1]
* 101514373: superoxide dismutase [Mn], mitochondrial [K04564; EC 1.15.1.1]
* 101514478: superoxide dismutase [Fe] 3, chloroplastic-like isoform X1 [K04564; EC 1.15.1.1]
* 101495267: xanthine dehydrogenase 1-like [K00106; EC 1.17.1.4, 1.17.3.2]
* 101488800: tropinone reductase-like 3 [K11147; EC 1.1.-.-]

Name of this pathway: Peroxisome - Cicer arietinum (chickpea)
KEGG pathway cam04146
Class: Cellular Processes > Transport and catabolism
